Organism: Weissella bombi. Proteins placed by automatic annotation (unreviewed entries).

Sub-pathway: FAD from FMN
Step 1 of 1: FAD synthase (EC 2.7.7.2); riboflavin kinase (EC 2.7.1.26). Genes: GA0061074_10123 (A0A1C3YP17)
  FMN + ATP + H(+) = FAD + diphosphate [RHEA:17237]
  riboflavin + ATP = FMN + ADP + H(+) [RHEA:14357]

Pathway: FAD biosynthesis (cofactor biosynthesis) in Weissella bombi.
